D-tagatose 6-phosphate degradation in Brevibacillus nitrificans

Class: Carbohydrate metabolism. Proteins placed by automatic annotation (unreviewed entries).

Sub-pathway: D-glyceraldehyde 3-phosphate and glycerone phosphate from D-tagatose 6-phosphate
Step 1 of 2: tagatose-6-phosphate kinase (EC 2.7.1.144). Genes: EDM59_28370 (A0A3M8CUU3), pfkB (EDM59_06740, A0A3M8DP85)
  D-tagatofuranose 6-phosphate + ATP = D-tagatofuranose 1,6-bisphosphate + ADP + H(+) [RHEA:12420]
